Pathway: Protein processing in endoplasmic reticulum - Pandoraea vervacti
KEGG pathway pve04141
Organism: Pandoraea vervacti (Prokaryotes > Bacteria > Betaproteobacteria > Pandoraea)
Projected from a reference pathway through KEGG orthologs, so not all of it need apply to this organism.
Class: Genetic Information Processing > Folding, sorting and degradation

The endoplasmic reticulum (ER) is a subcellular organelle where proteins are folded with the help of lumenal chaperones. Newly synthesized peptides enter the ER via the sec61 pore and are glycosylated. Correctly folded proteins are packaged into transport vesicles that shuttle them to the Golgi complex. Misfolded proteins are retained within the ER lumen in complex with molecular chaperones. Proteins that are terminally misfolded bind to BiP and are directed toward degradation through the proteasome in a process called ER-associated degradation (ERAD). Accumulation of misfolded proteins in the ER causes ER stress and activates a signaling pathway called the unfolded protein response (UPR). In certain severe situations, however, the protective mechanisms activated by the UPR are not sufficient to restore normal ER function and cells die by apoptosis.

Genes
UC34_08755: molecular chaperone HtpG [K04079]
UC34_16300: heat-shock protein Hsp20 [K13993]
UC34_16305: heat-shock protein Hsp20 [K13993]
